Nucleotide interconversion in Micrococcus luteus trpE16
Subsystem of AGORA2 Micrococcus luteus trpE16, a genome-scale metabolic model of Micrococcus luteus trpE16, version 2.01. It holds 50 reactions and 27 genes.
Reactions are grouped by the subsystem they have in other AGORA2 strains.

1. Adenylate Kinase (ADK1), EC 2.7.4.3
   AMP + ATP ⇌ 2 ADP  (cytoplasm)
   Genes: Micrococcus_luteus_trpE16__.RAST.CDS.1686

2. adenylate kinase (Inorganic triphosphate) (ADK2), EC 2.7.4.3
   AMP + triphosphate(5-) ⇌ ADP + Diphosphate  (cytoplasm)
   Genes: Micrococcus_luteus_trpE16__.RAST.CDS.1686

3. Adenylate Cyclase (ADNCYC), EC 4.6.1.1
   ATP → 3,5-cyclic AMP(1-) + Diphosphate  (cytoplasm)
   Genes: Micrococcus_luteus_trpE16__.RAST.CDS.81 or Micrococcus_luteus_trpE16__.RAST.CDS.586 or Micrococcus_luteus_trpE16__.RAST.CDS.81 or Micrococcus_luteus_trpE16__.RAST.CDS.586

4. ADPribose Diphosphatase (ADPRDP), EC 3.6.1.13
   ADPribose + H2O → AMP + 2 H+ + alpha-D-Ribose 5-phosphate  (cytoplasm)
   Genes: Micrococcus_luteus_trpE16__.RAST.CDS.320 or Micrococcus_luteus_trpE16__.RAST.CDS.1404

5. Adenylosuccinate Synthase (ADSS), EC 6.3.4.4
   L-aspartate + GTP + IMP → N6-(1,2-Dicarboxyethyl)-AMP + GDP + 2 H+ + phosphate  (cytoplasm)
   Genes: Micrococcus_luteus_trpE16__.RAST.CDS.219

6. 3, 5-Bisphosphate Nucleotidase (BPNT), EC 3.1.3.7, 3.1.3.97
   H2O + adenosine 3,5-bismonophosphate(4-) → AMP + phosphate  (cytoplasm)

7. Cytidylate Kinase (CMP) (CYTK1), EC 2.7.4.14, 2.7.4.25
   ATP + CMP ⇌ ADP + CDP  (cytoplasm)
   Genes: Micrococcus_luteus_trpE16__.RAST.CDS.1389

8. Nucleoside-Diphosphate Kinase (ATP:CDP) (NDPK3), EC 2.7.4.6
   ATP + CDP ⇌ ADP + CTP  (cytoplasm)
   Genes: Micrococcus_luteus_trpE16__.RAST.CDS.993

9. dCTP deaminase (DCTPD2), EC 3.5.4.13
   CTP + H2O + H+ → Ammonium + UTP  (cytoplasm)
   Genes: Micrococcus_luteus_trpE16__.RAST.CDS.1886

10. CTP Synthase (NH3) (CTPS1), EC 6.3.4.2
   ATP + Ammonium + UTP → ADP + CTP + 2 H+ + phosphate  (cytoplasm)
   Genes: Micrococcus_luteus_trpE16__.RAST.CDS.1402

11. Nucleoside-Diphosphate Kinase (ATP:UDP) (NDPK2), EC 2.7.4.6
   ATP + UDP ⇌ ADP + UTP  (cytoplasm)
   Genes: Micrococcus_luteus_trpE16__.RAST.CDS.993

12. Ribonucleoside-Diphosphate Reductase (CDP) (RNDR3), EC 1.17.4.1
   CDP + Reduced thioredoxin → dCDP + H2O + Oxidized thioredoxin  (cytoplasm)
   Genes: Micrococcus_luteus_trpE16__.RAST.CDS.1034 and Micrococcus_luteus_trpE16__.RAST.CDS.1036 and Micrococcus_luteus_trpE16__.RAST.CDS.1035

13. Cytidylate Kinase (dCMP) (CYTK2), EC 2.7.4.13, 2.7.4.14, 2.7.4.25
   ATP + dCMP ⇌ ADP + dCDP  (cytoplasm)
   Genes: Micrococcus_luteus_trpE16__.RAST.CDS.1389

14. Nucleoside-Diphosphate Kinase (ATP:dCDP) (NDPK7), EC 2.7.4.6
   ATP + dCDP ⇌ ADP + dCTP  (cytoplasm)
   Genes: Micrococcus_luteus_trpE16__.RAST.CDS.993

15. dCTP deaminase (DCTPD), EC 3.5.4.13
   dCTP + H2O + H+ → dUTP + Ammonium  (cytoplasm)
   Genes: Micrococcus_luteus_trpE16__.RAST.CDS.1886

16. Nucleoside-Diphosphate Kinase (ATP:dUDP) (NDPK6), EC 2.7.4.6
   ATP + dUDP ⇌ ADP + dUTP  (cytoplasm)
   Genes: Micrococcus_luteus_trpE16__.RAST.CDS.993

17. Deoxyguanylate Kinase (dGMP:ATP) (DGK1), EC 2.7.4.12, 2.7.4.13, 2.7.4.8
   ATP + dGMP ⇌ ADP + dGDP  (cytoplasm)
   Genes: Micrococcus_luteus_trpE16__.RAST.CDS.1238

18. Nucleoside-Diphosphate Kinase (ATP:dGDP) (NDPK5), EC 2.7.4.6
   ATP + dGDP ⇌ ADP + dGTP  (cytoplasm)
   Genes: Micrococcus_luteus_trpE16__.RAST.CDS.993

19. Deoxyuridine Kinase (ATP:Deoxyuridine) (DURIK1), EC 2.7.1.145, 2.7.1.21
   ATP + Deoxyuridine → ADP + dUMP + H+  (cytoplasm)
   Genes: Micrococcus_luteus_trpE16__.RAST.CDS.209

20. Thymidylate Synthase (TMDS), EC 2.1.1.45
   dUMP + 5,10-Methylenetetrahydrofolate → 7,8-Dihydrofolate + dTMP  (cytoplasm)
   Genes: Micrococcus_luteus_trpE16__.RAST.CDS.1737

21. DTMP Kinase (DTMPK), EC 2.7.4.12, 2.7.4.13, 2.7.4.9
   ATP + dTMP → ADP + dTDP  (cytoplasm)

22. Nucleoside-Diphosphate Kinase (ATP:dTDP) (NDPK4), EC 2.7.4.6
   ATP + dTDP ⇌ ADP + dTTP  (cytoplasm)
   Genes: Micrococcus_luteus_trpE16__.RAST.CDS.993

23. Deoxyuridine Phosphorylase (DURIPP), EC 2.4.2.1, 2.4.2.2, 2.4.2.3, 2.4.2.4
   Deoxyuridine + phosphate ⇌ 2-Deoxy-D-ribose 1-phosphate + uracil  (cytoplasm)
   Genes: Micrococcus_luteus_trpE16__.RAST.CDS.554

24. IMP Dehydrogenase (IMPD), EC 1.1.1.205
   H2O + IMP + NAD+ → H+ + NADH + Xanthosine 5-phosphate  (cytoplasm)
   Genes: Micrococcus_luteus_trpE16__.RAST.CDS.1638 or Micrococcus_luteus_trpE16__.RAST.CDS.767 or Micrococcus_luteus_trpE16__.RAST.CDS.1637

25. GMP Synthase (GMPS2), EC 6.3.5.2
   ATP + L-glutamine + H2O + Xanthosine 5-phosphate → AMP + L-glutamate + GMP + 2 H+ + Diphosphate  (cytoplasm)
   Genes: Micrococcus_luteus_trpE16__.RAST.CDS.1634

26. Guanylate Kinase (GMP:ATP) (GK1), EC 2.7.4.8
   ATP + GMP ⇌ ADP + GDP  (cytoplasm)
   Genes: Micrococcus_luteus_trpE16__.RAST.CDS.1238

27. guanylate kinase (GMPdATP) (GK2), EC 2.7.4.8
   dATP + GMP ⇌ dADP + GDP  (cytoplasm)
   Genes: Micrococcus_luteus_trpE16__.RAST.CDS.1238

28. Nucleoside-Diphosphate Kinase (ATP:dADP) (NDPK8), EC 2.7.4.6
   ATP + dADP ⇌ ADP + dATP  (cytoplasm)
   Genes: Micrococcus_luteus_trpE16__.RAST.CDS.993

29. ATP:AMP Phosphotransferase Ec:2.7.4.11 (r0345)
   ATP + dAMP(2-) ⇌ ADP + dADP  (cytoplasm)
   Genes: Micrococcus_luteus_trpE16__.RAST.CDS.1686

30. 5-Nucleotidase (GMP) (NTD9), EC 3.1.3.5
   GMP + H2O → Guanosine + phosphate  (cytoplasm)
   Genes: Micrococcus_luteus_trpE16__.RAST.CDS.361 or Micrococcus_luteus_trpE16__.RAST.CDS.362

31. Guanosine ribohydrolase (GNNUC), EC 3.2.2.1
   Guanosine + H2O → Guanine + D-ribose  (cytoplasm)
   Genes: Micrococcus_luteus_trpE16__.RAST.CDS.661

32. 5-Nucleotidase (XMP) (NTD10), EC 3.1.3.5
   H2O + Xanthosine 5-phosphate → phosphate + xanthosine  (cytoplasm)
   Genes: Micrococcus_luteus_trpE16__.RAST.CDS.361 or Micrococcus_luteus_trpE16__.RAST.CDS.362

33. Purine-Nucleoside Phosphorylase (Xanthosine) (PUNP7), EC 2.4.2.-, 2.4.2.1
   phosphate + xanthosine ⇌ alpha-D-Ribose 1-phosphate + Xanthine  (cytoplasm)
   Genes: Micrococcus_luteus_trpE16__.RAST.CDS.554

34. Purine-Nucleoside Phosphorylase (Adenosine) (PUNP1), EC 2.4.2.1
   Adenosine + phosphate ⇌ Adenine + alpha-D-Ribose 1-phosphate  (cytoplasm)
   Genes: Micrococcus_luteus_trpE16__.RAST.CDS.554

35. Xanthosine hydrolase (XTSNH), EC 3.2.2.8
   H2O + xanthosine → D-ribose + Xanthine  (cytoplasm)
   Genes: Micrococcus_luteus_trpE16__.RAST.CDS.661

36. Inosine hydrolase (INSH), EC 3.2.2.8
   H2O + Inosine → Hypoxanthine + D-ribose  (cytoplasm)
   Genes: Micrococcus_luteus_trpE16__.RAST.CDS.661

37. Nucleoside-Diphosphate Kinase (ATP:GDP) (NDPK1), EC 2.7.4.6
   ATP + GDP ⇌ ADP + GTP  (cytoplasm)
   Genes: Micrococcus_luteus_trpE16__.RAST.CDS.993

38. 5-Nucleotidase (dAMP) (NTD6), EC 3.1.3.5, 3.1.3.89
   dAMP(2-) + H2O → 2-deoxyadenosine + phosphate  (cytoplasm)
   Genes: Micrococcus_luteus_trpE16__.RAST.CDS.361 or Micrococcus_luteus_trpE16__.RAST.CDS.362

39. Deoxyadenosine Deaminase (DADA), EC 3.5.4.4
   2-deoxyadenosine + H2O + H+ → Deoxyinosine + Ammonium  (cytoplasm)
   Genes: Micrococcus_luteus_trpE16__.RAST.CDS.489

40. 5-Nucleotidase (AMP) (NTD7), EC 3.1.3.5
   AMP + H2O → Adenosine + phosphate  (cytoplasm)
   Genes: Micrococcus_luteus_trpE16__.RAST.CDS.361 or Micrococcus_luteus_trpE16__.RAST.CDS.362

41. 5-Nucleotidase (dGMP) (NTD8), EC 3.1.3.5, 3.1.3.89
   dGMP + H2O → Deoxyguanosine + phosphate  (cytoplasm)
   Genes: Micrococcus_luteus_trpE16__.RAST.CDS.362 or Micrococcus_luteus_trpE16__.RAST.CDS.361

42. Ribonucleoside-Diphosphate Reductase (ADP) (RNDR1), EC 1.17.4.1
   ADP + Reduced thioredoxin → dADP + H2O + Oxidized thioredoxin  (cytoplasm)
   Genes: Micrococcus_luteus_trpE16__.RAST.CDS.1034 and Micrococcus_luteus_trpE16__.RAST.CDS.1035 and Micrococcus_luteus_trpE16__.RAST.CDS.1036

43. Ribonucleoside-Diphosphate Reductase (GDP) (RNDR2), EC 1.17.4.1
   GDP + Reduced thioredoxin → dGDP + H2O + Oxidized thioredoxin  (cytoplasm)
   Genes: Micrococcus_luteus_trpE16__.RAST.CDS.1034 and Micrococcus_luteus_trpE16__.RAST.CDS.1036 and Micrococcus_luteus_trpE16__.RAST.CDS.1035

44. Ribonucleoside-Diphosphate Reductase (UDP) (RNDR4), EC 1.17.4.1
   Reduced thioredoxin + UDP → dUDP + H2O + Oxidized thioredoxin  (cytoplasm)
   Genes: Micrococcus_luteus_trpE16__.RAST.CDS.1036 and Micrococcus_luteus_trpE16__.RAST.CDS.1035 and Micrococcus_luteus_trpE16__.RAST.CDS.1034

45. Sulfate Adenylyltransferase (SADT), EC 2.7.7.4
   ATP + H+ + sulfate → 5-adenylyl sulfate(2-) + Diphosphate  (cytoplasm)
   Genes: Micrococcus_luteus_trpE16__.RAST.CDS.983 or Micrococcus_luteus_trpE16__.RAST.CDS.984

46. Adenylyl-Sulfate Kinase (ADSK), EC 2.7.1.25
   5-adenylyl sulfate(2-) + ATP → ADP + H+ + Phosphoadenosine phosphosulfate  (cytoplasm)

47. Thymidine Kinase (ATP:Thymidine) (TMDK1), EC 2.7.1.145, 2.7.1.21
   ATP + Thymidine → ADP + dTMP + H+  (cytoplasm)
   Genes: Micrococcus_luteus_trpE16__.RAST.CDS.209

48. UMP Kinase (UMPK), EC 2.7.4.14, 2.7.4.22, 2.7.4.4
   ATP + UMP ⇌ ADP + UDP  (cytoplasm)

49. ITPcytidine 5-phosphotransferase (CYTDK3), EC 2.7.4.14
   Cytidine + ITP(3-) → CMP + H+ + IDP(3-)  (cytoplasm)
   Genes: Micrococcus_luteus_trpE16__.RAST.CDS.1389

50. Nucleoside-Diphosphate Kinase (ATP:IDP) (NDPK9), EC 2.7.4.6
   ATP + IDP(3-) ⇌ ADP + ITP(3-)  (cytoplasm)
   Genes: Micrococcus_luteus_trpE16__.RAST.CDS.993

Genes: Micrococcus_luteus_trpE16__.RAST.CDS.1686, Micrococcus_luteus_trpE16__.RAST.CDS.81, Micrococcus_luteus_trpE16__.RAST.CDS.586, Micrococcus_luteus_trpE16__.RAST.CDS.320, Micrococcus_luteus_trpE16__.RAST.CDS.1404, Micrococcus_luteus_trpE16__.RAST.CDS.219, Micrococcus_luteus_trpE16__.RAST.CDS.1402, Micrococcus_luteus_trpE16__.RAST.CDS.1389, Micrococcus_luteus_trpE16__.RAST.CDS.489, Micrococcus_luteus_trpE16__.RAST.CDS.1886, Micrococcus_luteus_trpE16__.RAST.CDS.1238, Micrococcus_luteus_trpE16__.RAST.CDS.209, Micrococcus_luteus_trpE16__.RAST.CDS.554, Micrococcus_luteus_trpE16__.RAST.CDS.1634, Micrococcus_luteus_trpE16__.RAST.CDS.661, Micrococcus_luteus_trpE16__.RAST.CDS.1638, Micrococcus_luteus_trpE16__.RAST.CDS.767, Micrococcus_luteus_trpE16__.RAST.CDS.1637, Micrococcus_luteus_trpE16__.RAST.CDS.993, Micrococcus_luteus_trpE16__.RAST.CDS.361, Micrococcus_luteus_trpE16__.RAST.CDS.362, Micrococcus_luteus_trpE16__.RAST.CDS.1034, Micrococcus_luteus_trpE16__.RAST.CDS.1035, Micrococcus_luteus_trpE16__.RAST.CDS.1036, Micrococcus_luteus_trpE16__.RAST.CDS.983, Micrococcus_luteus_trpE16__.RAST.CDS.984, Micrococcus_luteus_trpE16__.RAST.CDS.1737